Organism: Diplocarpon coronariae. Proteins placed by automatic annotation (unreviewed entries).

Member: gluconokinase (EC 2.7.1.12). Genes: B2J93_4239 (A0A218ZBM7)
  D-gluconate + ATP = 6-phospho-D-gluconate + ADP + H(+) [RHEA:19433]

Pathway: D-gluconate degradation (carbohydrate acid metabolism) in Diplocarpon coronariae.
